Pathway: Selenocompound metabolism - Kosakonia styphnolobii
KEGG pathway ksy00450
Organism: Kosakonia styphnolobii (Prokaryotes > Bacteria > Enterobacteria > Kosakonia)
Genes are placed on KEGG's reference pathway by orthology. The organism may not use every step.
Only part of this genome's gene assignments is listed here.
Class: Metabolism > Metabolism of other amino acids

## Reactions
Hydrogen selenide => Selenophosphoric acid. ATP + Hydrogen selenide + H2O <=> AMP + Selenophosphoric acid + Orthophosphate (R03595, EC 2.7.9.3). Catalysed by selenide, water dikinase: selD (Q5705_00695).
Selenate => Adenylyl selenate. ATP + Selenate <=> Diphosphate + Adenylyl selenate (R04929, EC 2.7.7.4). Catalysed by sulfate adenylyltransferase subunit 2: cysD (Q5705_16665).
L-Selenocystathionine => Selenohomocysteine. L-Selenocystathionine + H2O <=> Selenohomocysteine + Ammonia + Pyruvate (R04941, EC 4.4.1.13). Catalysed by cysteine-S-conjugate beta-lyase: metC (Q5705_14410).
Selenohomocysteine => L-Selenomethionine. Selenohomocysteine + 5-Methyltetrahydropteroyltri-L-glutamate <=> L-Selenomethionine + Tetrahydropteroyltri-L-glutamate (R09365, EC 2.1.1.14). Catalysed by 5-methyltetrahydropteroyltriglutamate--homocysteine methyltransferase: metE (Q5705_19115).
